ARPC5L: predicted functional interactions
Reactome functional interaction network. Organism: Homo sapiens.

ARPC5L has a predicted functional interaction (classifier score) with ACTR3 (0.98), ACTR3B (0.94), ARPC1A (0.98), ARPC1B (0.99), ARPC2 (0.98), ARPC3 (1.00), ARPC4 (0.98), ARPC5 (0.92), LIMA1 (0.90), PAK1 (0.89).